Myo-inositol biosynthesis in Takifugu flavidus

Class: Polyol metabolism. Proteins placed by automatic annotation (unreviewed entries).

Sub-pathway: myo-inositol from D-glucose 6-phosphate
Step 1 of 2: inositol-3-phosphate synthase (EC 5.5.1.4). Genes: D4764_16G0003880 (A0A5C6NZ37)
  D-glucose 6-phosphate = 1D-myo-inositol 3-phosphate [RHEA:10716]
Step 2 of 2: inositol-phosphate phosphatase (EC 3.1.3.25). Genes: D4764_17G0002580 (A0A5C6NV28)
  a myo-inositol phosphate + H2O = myo-inositol + phosphate [RHEA:24056]
Step 2 of 2: inositol-phosphate phosphatase (EC 3.1.3.25); D-galactose 1-phosphate phosphatase (EC 3.1.3.94). Genes: D4764_15G0005220 (A0A5C6P1W3)
  a myo-inositol phosphate + H2O = myo-inositol + phosphate [RHEA:24056]
  1D-myo-inositol 3-phosphate + H2O = myo-inositol + phosphate [RHEA:30739]
  glycerol 2-phosphate + H2O = glycerol + phosphate [RHEA:13105]
  1D-myo-inositol 4-phosphate + H2O = myo-inositol + phosphate [RHEA:30735]
  alpha-D-glucose 1-phosphate + H2O = D-glucose + phosphate [RHEA:19933]
  1D-myo-inositol 5-phosphate + H2O = myo-inositol + phosphate [RHEA:44156]
  1D-myo-inositol 1-phosphate + H2O = myo-inositol + phosphate [RHEA:27670]
  1D-myo-inositol 6-phosphate + H2O = myo-inositol + phosphate [RHEA:44160]
  adenosine 2'-phosphate + H2O = adenosine + phosphate [RHEA:37343]
  alpha-D-galactose 1-phosphate + H2O = D-galactose + phosphate [RHEA:29315]
  1D-myo-inositol 2-phosphate + H2O = myo-inositol + phosphate [RHEA:44152]
  scyllo-inositol 1-phosphate + H2O = scyllo-inositol + phosphate [RHEA:82131]
  D-glucose 6-phosphate + H2O = D-glucose + phosphate [RHEA:16689]
  beta-D-fructose 1-phosphate + H2O = D-fructose + phosphate [RHEA:35603]

Not placed at a step:
Other members. Genes: D4764_15G0005230 (A0A5C6P2H4)
